Pathway: Riboflavin metabolism - Neoarius graeffei (lesser salmon catfish)
KEGG pathway ngra00740
Organism: Neoarius graeffei (lesser salmon catfish) (Eukaryotes > Animals > Fishes > Siluriformes)
Derived from the reference map by orthology, which does not show that the pathway is active here.
Class: Metabolism > Metabolism of cofactors and vitamins

[Reactions]
  Riboflavin => FMN. ATP + Riboflavin <=> ADP + FMN (R00549, EC 2.7.1.26). Catalysed by riboflavin kinase: rfk (132892890).
  FMN => FAD. ATP + FMN <=> Diphosphate + FAD (R00161, EC 2.7.7.2). Catalysed by FAD synthetase: flad1 (132886610).
  FMN => Riboflavin. FMN + H2O <=> Riboflavin + Orthophosphate (R00548, EC 3.1.3.2). Catalysed by tartrate-resistant acid phosphatase type 5: acp5a (132884234), acp5b (132886900); low molecular weight phosphotyrosine protein phosphatase: acp1 (132896303); lysosomal acid phosphatase: acp2 (132874973).
  Riboflavin => Reduced riboflavin. Reduced riboflavin + NADP+ <=> Riboflavin + NADPH + H+ (R05707, EC 1.5.1.30). Catalysed by biliverdin reductase / flavin reductase: blvrb (132887848).
  FAD => FMN. FAD + H2O <=> AMP + FMN (R00160, EC 3.6.1.9). Catalysed by ectonucleotide pyrophosphatase/phosphodiesterase family member 1/3: 132870623, enpp1 (132881586).
  FAD => FADH2. FAD + NADPH + H+ <=> FADH2 + NADP+ (R09520, EC 1.5.1.30). Catalysed by biliverdin reductase / flavin reductase: blvrb.
